phaeogem Aureococcus anophagefferens: folate transformations II
Organism: Aureococcus anophagefferens
9 reactions and 26 genes.

- a (6S)-5-formyltetrahydrofolate + ATP -> a 5,10-methenyltetrahydrofolate + ADP + phosphate in the cytosol. 5-Formyltetrahydrofolate cyclo-ligase (ADP-forming), encoded by (EGB06680) or (EGB07571).
- a 5,10-methenyltetrahydrofolate + H2O <-> an N10-formyltetrahydrofolate + H+ in the cytosol. 5,10-Methenyltetrahydrofolate 5-hydrolase(decyclizing), encoded by (EGB02135 and EGB02523) or (EGB09470 and EGB06603) or (EGB06604) or (EGB06604 and EGB02135 and EGB02523) or (EGB06524).
- a 5,10-methylenetetrahydrofolate + NADP+ <-> a 5,10-methenyltetrahydrofolate + NADPH in the cytosol. 5,10-methylenetetrahydrofolate:NADP+ oxidoreductase, encoded by (EGB02135 and EGB02523) or (EGB06604) or (EGB09470 and EGB06603) or (EGB06604 and EGB02135 and EGB02523) or (EGB06524).
- a 5-methyltetrahydrofolate + L-homocysteine -> a tetrahydrofolate + L-methionine in the cytosol. 5-Methyltetrahydrofolate:L-homocysteine S-methyltransferase, encoded by (EGB02788 and EGB02787) or (EGB02787) or (EGB02788).
- a tetrahydrofolate + ATP + formate -> an N10-formyltetrahydrofolate + ADP + phosphate in the cytosol. Formate:tetrahydrofolate ligase (ADP-forming), encoded by (EGB02135 and EGB02523) or (EGB06604 and EGB02135 and EGB02523) or (EGB06524) or (EGB06604).
- glycine + a tetrahydrofolate + NAD+ <-> a 5,10-methylenetetrahydrofolate + ammonium + CO2 + NADH in the cytosol. glycine synthase, encoded by EGB12266.
- L-serine + a tetrahydrofolate <-> glycine + a 5,10-methylenetetrahydrofolate + H2O in the cytosol. 5,10-Methylenetetrahydrofolate:glycine hydroxymethyltransferase, encoded by (EGB11573) or (EGB08672 and EGB10234) or (EGB12266).
- a 5,10-methylenetetrahydrofolate + dUMP -> dTMP + a 7,8-dihydrofolate in the cytosol. 5,10-Methylenetetrahydrofolate:dUMP C-methyltransferase, encoded by (EGB04584) or (EGB08032) or (EGB04861) or (EGB03036 and EGB04544) or (EGB07380) or (EGB03265) or (EGB04204 and EGB03403 and EGB04530).
- a 7,8-dihydrofolate + NADPH + H+ -> a tetrahydrofolate + NADP+ in the cytosol. 5,6,7,8-Tetrahydrofolate:NADP+ oxidoreductase, encoded by (EGB09689 and EGB02369) or (EGB04584) or (EGB08032) or (EGB03265).

Genes: EGB06680, EGB07571, EGB09689, EGB02369, EGB04584, EGB08032, EGB03265, EGB02135, EGB02523, EGB06604, EGB06524, EGB12266, EGB11573, EGB08672, EGB10234, EGB02788, EGB02787, EGB09470, EGB06603, EGB04861, EGB03036, EGB04544, EGB07380, EGB04204, EGB03403, EGB04530